# Qsox2
Organism: Mus musculus (translated from human by orthology)
Evidence: text mining, prediction, high-throughput screens or automatic expansion of pathway diagrams; not curated as such by hand
Identifier: Q3TMX7
Protein name: Sulfhydryl oxidase 2

Text-mined or predicted regulation:
- Transcription factors without a cited paper, each regulates transcription of Qsox2: Bcl6, Bhlhe40, Srebf2 [ReMap, DoRothEA confidence D]; Ctcf, E2f1, Esr1, Ets1, Fos, Gata3, Hnf4a, Mitf, Stat1, Tfap2c [PAZAR, DoRothEA confidence D]; Egr1 [HOCOMOCO, PAZAR, DoRothEA confidence C]; Znf263 [ARACNe-GTEx, PAZAR, DoRothEA confidence D]